2795733.3 (emmamglass/ProbioticsAndWomensHealth): genome-scale metabolic model of Qaidamihabitans albus
File 2795733.3.sbml in the GitHub repository emmamglass/ProbioticsAndWomensHealth.

The model has 1695 reactions, 1814 metabolites and 2286 genes. Metabolites by compartment: cytosol 1771, extracellular 43.
The model file names no subsystems; reactions are grouped by the subsystem or pathway that their identifiers have in BiGG, VMH, KEGG or MetaCyc, so a group may be only a fragment of its pathway.

Subsystems (reactions, genes):
- Reactions with no subsystem: 122, 289
- Purine metabolism: 98, 156
- Pyrimidine metabolism: 75, 82
- Porphyrin and chlorophyll metabolism: 52, 75
- Exchange and demand reactions: 44, 0
- Fatty acid biosynthesis: 40, 100
- Transport: 38, 0
- Glycine, serine and threonine metabolism: 37, 76
- Arginine and proline metabolism: 36, 85
- Metabolism of xenobiotics by cytochrome P450: 34, 29
- Glycolysis / Gluconeogenesis: 32, 118
- Phenylalanine metabolism: 31, 104
- Cysteine and methionine metabolism: 27, 40
- Pentose phosphate pathway: 27, 52
- Ubiquinone and other terpenoid-quinone biosynthesis: 26, 54
- Nicotinate and nicotinamide metabolism: 26, 45
- Fructose and mannose metabolism: 26, 45
- Benzoate degradation: 24, 88
- Valine, leucine and isoleucine degradation: 24, 103
- Tryptophan metabolism: 23, 55
- Amino sugar and nucleotide sugar metabolism: 23, 38
- Glycerophospholipid metabolism: 23, 33
- Tyrosine metabolism: 22, 37
- Alanine, aspartate and glutamate metabolism: 22, 58
- Glyoxylate and dicarboxylate metabolism: 21, 76
- Methane metabolism: 20, 37
- Fatty acid elongation: 20, 41
- Aminobenzoate degradation: 19, 32
- Pentose and glucuronate interconversions: 17, 44
- Chlorocyclohexane and chlorobenzene degradation: 17, 29
- Histidine metabolism: 17, 43
- Phenylalanine, tyrosine and tryptophan biosynthesis: 17, 32
- Valine, leucine and isoleucine biosynthesis: 17, 25
- Terpenoid backbone biosynthesis: 16, 17
- Folate biosynthesis: 15, 31
- Starch and sucrose metabolism: 15, 37
- Glutathione metabolism: 14, 28
- Pyruvate metabolism: 13, 61
- Citrate cycle (TCA cycle): 13, 34
- Pantothenate and CoA biosynthesis: 13, 25
- Steroid hormone biosynthesis: 13, 9
- Lysine biosynthesis: 12, 34
- Drug metabolism - other enzymes: 12, 17
- Sesquiterpenoid and triterpenoid biosynthesis: 12, 7
- Butanoate metabolism: 12, 23
- Glycerolipid metabolism: 12, 43
- Fatty Acid Degradation: 11, 101
- Limonene and pinene degradation: 11, 45
- Riboflavin metabolism: 11, 22
- Galactose metabolism: 11, 35
- Chloroalkane and chloroalkene degradation: 10, 42
- beta-Alanine metabolism: 10, 69
- Toluene degradation: 10, 17
- Inositol phosphate metabolism: 9, 22
- One carbon pool by folate: 9, 21
- Ascorbate and aldarate metabolism: 9, 26
- Vitamin B6 metabolism: 9, 14
- Streptomycin biosynthesis: 8, 27
- Drug metabolism - cytochrome P450: 8, 25
- Nitrogen metabolism: 8, 18
- Lipopolysaccharide biosynthesis: 8, 9
- Peptidoglycan biosynthesis: 8, 12
- Biosynthesis of type II polyketide products: 8, 7
- Thiamine metabolism: 8, 11
- Biotin metabolism: 7, 16
- Geraniol degradation: 7, 26
- Selenocompound metabolism: 7, 36
- Monoterpenoid biosynthesis: 7, 4
- Sulfur metabolism: 7, 27
- Xylene degradation: 7, 10
- Arachidonic acid metabolism: 7, 4
- Polycyclic aromatic hydrocarbon degradation: 7, 6
- Steroid biosynthesis: 7, 1
- Naphthalene degradation: 6, 17
- alpha-Linolenic acid metabolism: 6, 8
- Propanoate metabolism: 6, 26
- Steroid degradation: 6, 16
- Caprolactam degradation: 6, 19
- Cyanoamino acid metabolism: 6, 20
- C5-Branched dibasic acid metabolism: 6, 19
- Primary bile acid biosynthesis: 6, 8
- Glucosinolate biosynthesis: 6, 3
- Biosynthesis of unsaturated fatty acids: 5, 47
- Styrene degradation: 5, 23
- Sphingolipid metabolism: 5, 15
- Fluorobenzoate degradation: 5, 11
- Lysine degradation: 4, 10
- Synthesis and degradation of ketone bodies: 4, 8
- Penicillin and cephalosporin biosynthesis: 4, 6
- Biosynthesis of ansamycins: 4, 6
- Polyketide sugar unit biosynthesis: 4, 3
- Taurine and hypotaurine metabolism: 4, 9
- Tetracycline biosynthesis: 4, 4
- Biosynthesis of 12-, 14- and 16-membered macrolides: 4, 2
- Retinol metabolism: 3, 17
- fatty acid beta-oxidation II (peroxisome): 3, 33
- Carbon fixation pathways in prokaryotes: 3, 8
- Nitrotoluene degradation: 3, 2
- D-Glutamine and D-glutamate metabolism: 3, 4
- D-Alanine metabolism: 3, 7
- Carotenoid biosynthesis: 3, 2
- Carbon fixation in photosynthetic organisms: 3, 7
- phytyl diphosphate biosynthesis: 3, 2
- Phosphonate and phosphinate metabolism: 3, 3
- Novobiocin biosynthesis: 2, 1
- Phenylpropanoid biosynthesis: 2, 14
- Biosynthesis of vancomycin group antibiotics: 2, 2
- Ether lipid metabolism: 2, 3
- Puromycin biosynthesis: 2, 2
- Aminoacyl-tRNA biosynthesis: 2, 5
- molybdenum cofactor biosynthesis: 2, 8
- Tropane, piperidine and pyridine alkaloid biosynthesis: 2, 1
- Butirosin and neomycin biosynthesis: 2, 4
- Atrazine degradation: 2, 1
- capsaicin biosynthesis: 2, 0
- N-Glycan biosynthesis: 1, 6
- Ethylbenzene degradation: 1, 6
- unsaturated, even numbered fatty acid beta-oxidation: 1, 15
- pyruvate fermentation to acetate and lactate I: 1, 21
- superpathway of cytosolic glycolysis (plants), pyruvate dehydrogenase and TCA cycle: 1, 11
- glycerol degradation V: 1, 8
- Glycosphingolipid biosynthesis - ganglio series: 1, 2
- beta-alanine biosynthesis II: 1, 13
- Bisphenol degradation: 1, 2
- methanol oxidation to carbon dioxide: 1, 2
- lactose degradation II: 1, 4
- cyanate degradation: 1, 5
- terpentecin biosynthesis: 1, 1
- sulfide oxidation III (persulfide dioxygenase): 1, 1
- superpathway of seleno-compound metabolism: 1, 3
- benzoyl-CoA degradation I (aerobic): 1, 1
- Lipoic acid metabolism: 1, 1
- rebeccamycin biosynthesis: 1, 2
- S-methyl-5'-thioadenosine degradation III: 1, 3
- acetyl-CoA fermentation to butanoate II: 1, 4
- enterobacterial common antigen biosynthesis: 1, 2
- glycine betaine biosynthesis IV (from glycine): 1, 1
- 4-hydroxyphenylacetate degradation: 1, 1
- bile acid 7alpha-dehydroxylation: 1, 1
- gallate degradation II: 1, 3
- Indole alkaloid biosynthesis: 1, 1
- citrate lyase activation: 1, 1
- L-idonate degradation: 1, 1
- Dioxin degradation: 1, 1
- superpathway of (Kdo)2-lipid A biosynthesis: 1, 1
- Biosynthesis of type II polyketide backbone: 1, 1
- poly(ribitol phosphate) wall teichoic acid biosynthesis I (B. subtilis): 1, 0
- iron reduction and absorption: 1, 0
- type IV lipoteichoic acid biosynthesis (S. pneumoniae): 1, 0
- mevalonate pathway II (archaea): 1, 0
- 9-decynoate biosynthesis: 1, 0
- rubber biosynthesis: 1, 0
- L-lysine biosynthesis I: 1, 0
- anaerobic aromatic compound degradation (Thauera aromatica): 1, 0

Biomass reaction Biomass Reaction: 0.4 Protein biosynthesis + 0.15 RNA transcription + 0.05 DNA replication + 0.05 Lipid + 0.2 Cell Wall polymer + 0.2 Cofactor Pool + 20 H2O + 20 ATP => Biomass + 20 ADP + 20 Phosphate